Organism: Phytoactinopolyspora mesophila. Proteins placed by automatic annotation (unreviewed entries).

Member: assimilatory sulfite reductase (ferredoxin) (EC 1.8.7.1). Genes: nirB (F7O44_27195, A0A7K3MCK2)
  hydrogen sulfide + 6 oxidized [2Fe-2S]-[ferredoxin] + 3 H2O = sulfite + 6 reduced [2Fe-2S]-[ferredoxin] + 7 H(+) [RHEA:23132]

Pathway: nitrate reduction (assimilation) (nitrogen metabolism) in Phytoactinopolyspora mesophila.
